Organism: Eucalyptus grandis
Source: MapMan bin assignment (MapMan 3, Phytozome 201)

Genes assigned to this bin (38):
- EUGRSUZ_E00366
- EUGRSUZ_L01654
- EUGRSUZ_L02459
- EUGRSUZ_L02838
- EUGRSUZ_L02839
- EUGRSUZ_L02840
- LOC104414163 (putative pectinesterase/pectinesterase inhibitor 45)
- LOC104415249 (cell wall / vacuolar inhibitor of fructosidase 1)
- LOC104416387 (pectinesterase inhibitor)
- LOC104417557 (cell wall / vacuolar inhibitor of fructosidase 1)
- LOC104424340 (21 kDa protein)
- LOC104426781 (putative invertase inhibitor)
- LOC104431150 (cell wall / vacuolar inhibitor of fructosidase 1-like)
- LOC104433227 (21 kDa protein)
- LOC104434085 (cell wall / vacuolar inhibitor of fructosidase 1)
- LOC104434087 (putative invertase inhibitor)
- LOC104436377 (putative invertase inhibitor)
- LOC104438005 (pectinesterase inhibitor 3)
- LOC104441190 (putative invertase inhibitor)
- LOC104441330 (putative invertase inhibitor)
- LOC104441874 (pectinesterase inhibitor 9)
- LOC104441876 (pectinesterase inhibitor 9)
- LOC104442255 (pectinesterase inhibitor 9)
- LOC104442861 (putative invertase inhibitor)
- LOC104442862 (putative invertase inhibitor)
- LOC104442863 (putative invertase inhibitor)
- LOC104442864 (putative invertase inhibitor)
- LOC104443718 (21 kDa protein)
- LOC104443719 (21 kDa protein)
- LOC104443720 (21 kDa protein)
- LOC104444402 (21 kDa protein)
- LOC104444403 (21 kDa protein)
- LOC104445947 (putative invertase inhibitor)
- LOC104449588 (21 kDa protein)
- LOC104453686 (21 kDa protein)
- LOC104456757 (pectinesterase inhibitor 6)
- LOC120293678 (putative invertase inhibitor)
- XM_030644240.1

MapMan bin: misc > invertase/pectin methylesterase inhibitor family protein
Identifier: 26.18
Parent bin: misc
